Chromatin organisation > DNA methylation > RNA-directed DNA methylation (RdDM) pathway > DNA methylation accessory complex (DDR) > component DMS3
Lotus japonicus, MapMan bin assignment (MapMan store resource 543)

Identifier: 12.5.1.14.2
Parent bin: Chromatin organisation > DNA methylation > RNA-directed DNA methylation (RdDM) pathway > DNA methylation accessory complex (DDR)

Genes assigned to this bin (4):
- lotjagi1g1v0286400
- lotjagi1g1v0288900
- lotjagi1g1v0793600
- lotjagi6g1v0123800
